Formaldehyde degradation in Cytospora schulzeri

Class: One-carbon metabolism. Proteins placed by automatic annotation (unreviewed entries).

Sub-pathway: formate from formaldehyde (glutathione route)
Step 1 of 3: S-(hydroxymethyl)glutathione synthase (EC 4.4.1.22). Genes: VMCG_07735 (A0A423VZ27)
  S-(hydroxymethyl)glutathione = glutathione + formaldehyde [RHEA:22488]
